Pathway: beta-Lactam resistance - Burkholderia seminalis
KEGG pathway bsem01501
Organism: Burkholderia seminalis (Prokaryotes > Bacteria > Betaproteobacteria > Burkholderia)
Genes are placed on KEGG's reference pathway by orthology. The organism may not use every step.
Class: Human Diseases > Drug resistance: antimicrobial

## Interactions and regulation (reference wiring, genes placed by orthology)
  UDPMurNAc(oyl-L-Ala-D-gamma-Glu-L-Lys-D-Ala-D-Ala) inhibits WJ12_30700 [ampR].
  WJ12_30700 [ampR] represses expression of ampC/WJ12_28875 [ampC].
  WJ12_31445 [ompU] activates beta-Lactam antibiotics.
  beta-Lactam antibiotics inhibits WJ12_33065 [mrcA] group (WJ12_33065 [mrcA], WJ12_01620 [mrcA], WJ12_32315 [mrcA], WJ12_09780 [mrcA], WJ12_27280 [mrcA]), WJ12_15595 [mrdA], WJ12_26610 [ftsI]/WJ12_02405 [ftsI] and the complex of WJ12_13075 [acrB] group (WJ12_13075 [acrB], WJ12_17715 [acrB], WJ12_18850 [acrB], WJ12_08050 [mexY], WJ12_24875 [adeB]) + WJ12_13080 [acrA] group (WJ12_13080 [acrA], WJ12_17710 [acrA], WJ12_18855 [acrA], WJ12_18215 [acrA], WJ12_08045 [mexX], WJ12_24880 [adeA]) + WJ12_26395 [tolC] group (WJ12_26395 [tolC], WJ12_32015 [tolC], WJ12_20975 [tolC], WJ12_16550 [tolC], WJ12_30580 [tolC], WJ12_29455 [tolC], WJ12_13070 [oprM], WJ12_17720 [oprM], WJ12_18845 [oprM], WJ12_08055 [oprM], WJ12_24870 [oprM], WJ12_16250 [oprM]).
  beta-Lactam antibiotics indirectly activates WJ12_15535 [ampG] and oppB group (oppB, oppD, WJ12_33545 [oppA], WJ12_33535 [oppC], WJ12_33525 [oppF]).
  oppB group indirectly activates WJ12_05320 [nagZ].
  WJ12_15535 [ampG] indirectly activates WJ12_05320 [nagZ].
  WJ12_05320 [nagZ] indirectly inhibits WJ12_30700 [ampR].
  WJ12_08040 [mexZ] represses expression of WJ12_08045 [mexX] and WJ12_08050 [mexY].
  WJ12_21110 [adeS] indirectly activates WJ12_24880 [adeA] and WJ12_24875 [adeB].
  ampC/WJ12_28875 [ampC] inhibits beta-Lactam antibiotics.
  WJ12_21920 [oxa] inhibits beta-Lactam antibiotics.
  WJ12_30695 [penP] inhibits beta-Lactam antibiotics.
  WJ12_21115 [adeR]/WJ12_24865 [adeR] indirectly activates WJ12_24880 [adeA] and WJ12_24875 [adeB].

## Genes
  WJ12_31445: porin [K08720]
  WJ12_15535: AmpG family muropeptide MFS transporter [K08218]
  WJ12_05320: beta-hexosaminidase [K01207; EC 3.2.1.52]
  WJ12_30700: LysR family transcriptional regulator [K17850]
  ampC (WJ12_19550): class C beta-lactamase [K01467; EC 3.5.2.6]
  WJ12_28875: class A beta-lactamase [K01467; EC 3.5.2.6]
  WJ12_33545: peptide ABC transporter substrate-binding protein [K15580]
  oppB (WJ12_33540): oligopeptide transporter permease [K15581]
  WJ12_33535: peptide ABC transporter permease [K15582]
  oppD (WJ12_33530): oligopeptide transporter ATP-binding component [K15583]
  WJ12_33525: peptide ABC transporter ATP-binding protein [K10823]
  WJ12_30695: class A beta-lactamase [K17836; EC 3.5.2.6]
  WJ12_08040: TetR family transcriptional regulator [K18129]
  WJ12_08045: multidrug transporter [K18094]
  WJ12_08050: multidrug transporter [K18095]
  WJ12_13080: hemolysin D [K03585]
  WJ12_17710: hemolysin D [K03585]
  WJ12_18855: hemolysin D [K03585]
  WJ12_18215: RND transporter MFP subunit [K03585]
  WJ12_13075: multidrug transporter [K18138]
  WJ12_17715: multidrug transporter [K18138]
  WJ12_18850: multidrug transporter [K18138]
  WJ12_13070: multidrug transporter [K18139]
  WJ12_17720: multidrug transporter [K18139]
  WJ12_18845: multidrug transporter [K18139]
  WJ12_08055: multidrug transporter [K18139]
  WJ12_24870: RND transporter [K18139]
  WJ12_16250: RND transporter [K18139]
  WJ12_21110: histidine kinase [K18143; EC 2.7.13.3]
  WJ12_21115: two-component system response regulator [K18144]
  WJ12_24865: two-component system response regulator [K18144]
  WJ12_24880: RND transporter [K18145]
  WJ12_24875: acriflavine resistance protein B [K18146]
  WJ12_26395: hypothetical protein [K12340]
  WJ12_32015: hypothetical protein [K12340]
  WJ12_20975: hypothetical protein [K12340]
  WJ12_16550: channel protein TolC [K12340]
  WJ12_30580: hypothetical protein [K12340]
  WJ12_29455: RND transporter [K12340]
  WJ12_33065: penicillin-binding protein [K05366; EC 2.4.99.28, 3.4.16.4]
  WJ12_01620: penicillin-binding protein [K05366; EC 2.4.99.28, 3.4.16.4]
  WJ12_32315: penicillin-binding protein [K05366; EC 2.4.99.28, 3.4.16.4]
  WJ12_09780: penicillin-binding protein [K05366; EC 2.4.99.28, 3.4.16.4]
  WJ12_27280: penicillin-binding protein [K05366; EC 2.4.99.28, 3.4.16.4]
  WJ12_15595: penicillin-binding protein 2 [K05515; EC 3.4.16.4]
  WJ12_26610: cell division protein [K03587; EC 3.4.16.4]
  WJ12_02405: cell division protein [K03587; EC 3.4.16.4]
  WJ12_21920: class D beta-lactamase [K17838; EC 3.5.2.6]

## Modules complete in this genome
  Multidrug resistance, efflux pump AdeABC (M00649)
